Photosynthesis > photophosphorylation > photosystem II > photosynthetic acclimation > non-photochemical quenching (NPQ) > qE/qZ-type quenching > regulatory protein (FLAP1)
Digitaria exilis, MapMan bin assignment (PLAZA 5.0)

Identifier: 1.1.1.5.3.1.4
Parent bin: Photosynthesis > photophosphorylation > photosystem II > photosynthetic acclimation > non-photochemical quenching (NPQ) > qE/qZ-type quenching

Genes assigned to this bin (4):
- Dexi9A01G0012500
- Dexi6B01G0001930
- Dexi9B01G0015850
- Dexi6A01G0002090
